A KEGG organism pathway
Organism: Dyella thailandensis (Prokaryotes > Bacteria > other Gammaproteobacteria > Dyella)
The steps and any description are KEGG's general ones. This genome's genes are matched to them by orthology.
Only part of this genome's gene assignments is listed here.

Genes:
  polA (ACQVBX_16650): DNA polymerase I [K02335; EC 2.7.7.7]

Name of this pathway: Nucleotide excision repair - Dyella thailandensis
KEGG pathway dtd03420
Class: Genetic Information Processing > Replication and repair

Nucleotide excision repair (NER) is a mechanism to recognize and repair bulky DNA damage caused by compounds, environmental carcinogens, and exposure to UV-light. In humans hereditary defects in the NER pathway are linked to at least three diseases: xeroderma pigmentosum (XP), Cockayne syndrome (CS), and trichothiodystrophy (TTD). The repair of damaged DNA involves at least 30 polypeptides within two different sub-pathways of NER known as transcription-coupled repair (TCR-NER) and global genome repair (GGR-NER). TCR refers to the expedited repair of lesions located in the actively transcribed strand of genes by RNA polymerase II (RNAP II). In GGR-NER the first step of damage recognition involves XPC-hHR23B complex together with XPE complex (in prokaryotes, uvrAB complex). The following steps of GGR-NER and TCR-NER are similar.
